# Cornified envelope formation - Segatella copri
KEGG pathway pcoi04382
Organism: Segatella copri (Prokaryotes > Bacteria > Bacteroidota > Segatella)
The steps and any description are KEGG's general ones. This genome's genes are matched to them by orthology.
Only part of this genome's gene assignments is listed here.
Class: Organismal Systems > Development and regeneration

## Genes
  LK433_13035: glucosylceramidase [K01201; EC 3.2.1.45]
